Glycolysis / Gluconeogenesis - Pyrobaculum oguniense
KEGG pathway pog00010
Organism: Pyrobaculum oguniense (Prokaryotes > Archaea > Thermoproteota > Pyrobaculum)
Genes are placed on KEGG's reference pathway by orthology. The organism may not use every step.
Class: Metabolism > Carbohydrate metabolism

Glycolysis is the process of converting glucose into pyruvate and generating small amounts of ATP (energy) and NADH (reducing power). It is a central pathway that produces important precursor metabolites: six-carbon compounds of glucose-6P and fructose-6P and three-carbon compounds of glycerone-P, glyceraldehyde-3P, glycerate-3P, phosphoenolpyruvate, and pyruvate. Acetyl-CoA, another important precursor metabolite, is produced by oxidative decarboxylation of pyruvate. When the enzyme genes of this pathway are examined in completely sequenced genomes, the reaction steps of three-carbon compounds from glycerone-P to pyruvate form a conserved core module, which is found in almost all organisms and which sometimes contains operon structures in bacterial genomes. Gluconeogenesis is a synthesis pathway of glucose from noncarbohydrate precursors. It is essentially a reversal of glycolysis with minor variations of alternative paths.

Glycolysis, core module involving three-carbon compounds (module M00002, complete in this genome):
Step 1: Glycerone phosphate <=> D-Glyceraldehyde 3-phosphate. D-Glyceraldehyde 3-phosphate <=> Glycerone phosphate (R01015, EC 5.3.1.1). Catalysed by triosephosphate isomerase (TIM): Pogu_1730.
Step 2: D-Glyceraldehyde 3-phosphate <=> 3-Phospho-D-glyceroyl phosphate. D-Glyceraldehyde 3-phosphate + Orthophosphate + NAD+ <=> 3-Phospho-D-glyceroyl phosphate + NADH + H+ (R01061, EC 1.2.1.59). Catalysed by glyceraldehyde-3-phosphate dehydrogenase (NAD(P)+) (phosphorylating): Pogu_1600. Alternatively: D-Glyceraldehyde 3-phosphate + Orthophosphate + NADP+ <=> 3-Phospho-D-glyceroyl phosphate + NADPH + H+ (R01063, EC 1.2.1.59). Catalysed by glyceraldehyde-3-phosphate dehydrogenase (NAD(P)+) (phosphorylating): Pogu_1600.
Step 3: 3-Phospho-D-glyceroyl phosphate <=> 3-Phospho-D-glycerate. ATP + 3-Phospho-D-glycerate <=> ADP + 3-Phospho-D-glyceroyl phosphate (R01512, EC 2.7.2.3). Catalysed by phosphoglycerate kinase: Pogu_1599.
- Alternative to steps 2-3: D-Glyceraldehyde 3-phosphate => 3-Phospho-D-glycerate. D-Glyceraldehyde 3-phosphate + H2O + 2 Oxidized ferredoxin <=> 3-Phospho-D-glycerate + 2 H+ + 2 Reduced ferredoxin (R07159, EC 1.2.7.6). Catalysed by glyceraldehyde-3-phosphate dehydrogenase (ferredoxin): Pogu_2290.
Step 4: 3-Phospho-D-glycerate <=> 2-Phospho-D-glycerate. 2-Phospho-D-glycerate <=> 3-Phospho-D-glycerate (R01518, EC 5.4.2.12). Catalysed by 2,3-bisphosphoglycerate-independent phosphoglycerate mutase: Pogu_0674.
Step 5: 2-Phospho-D-glycerate <=> Phosphoenolpyruvate. 2-Phospho-D-glycerate <=> Phosphoenolpyruvate + H2O (R00658, EC 4.2.1.11). Catalysed by enolase 1/2/3: Pogu_2434.
Step 6: Phosphoenolpyruvate => Pyruvate. ATP + Pyruvate <=> ADP + Phosphoenolpyruvate (R00200, EC 2.7.1.40). Catalysed by pyruvate kinase: Pogu_2427.

Pyruvate oxidation, pyruvate => acetyl-CoA (module M00307, complete in this genome):
Step 1: Pyruvate + Thiamin diphosphate => 2-(alpha-Hydroxyethyl)thiamine diphosphate. Pyruvate + Thiamin diphosphate <=> 2-(alpha-Hydroxyethyl)thiamine diphosphate + CO2 (R00014, EC 1.2.4.1). Catalysed by pyruvate dehydrogenase E1 component subunit alpha: Pogu_1066; pyruvate dehydrogenase E1 component subunit beta: Pogu_1067.
Step 2: 2-(alpha-Hydroxyethyl)thiamine diphosphate + Enzyme N6-(lipoyl)lysine <=> [Dihydrolipoyllysine-residue acetyltransferase] S-acetyldihydrolipoyllysine + Thiamin diphosphate (R03270, EC 1.2.4.1). Catalysed by pyruvate dehydrogenase E1 component subunit alpha: Pogu_1066; pyruvate dehydrogenase E1 component subunit beta: Pogu_1067.
Step 3: [Dihydrolipoyllysine-residue acetyltransferase] S-acetyldihydrolipoyllysine <=> Acetyl-CoA + Enzyme N6-(dihydrolipoyl)lysine. Acetyl-CoA + Enzyme N6-(dihydrolipoyl)lysine <=> CoA + [Dihydrolipoyllysine-residue acetyltransferase] S-acetyldihydrolipoyllysine (R02569, EC 2.3.1.12). Catalysed by pyruvate dehydrogenase E2 component (dihydrolipoyllysine-residue acetyltransferase): Pogu_1068.
- Alternative to steps 1-3: Pyruvate => Acetyl-CoA. Pyruvate + CoA + NAD+ <=> Acetyl-CoA + CO2 + NADH + H+ (R00209, EC 1.2.1.104). Catalysed by pyruvate dehydrogenase E1 component subunit alpha: Pogu_1066; pyruvate dehydrogenase E1 component subunit beta: Pogu_1067; dihydrolipoyl dehydrogenase: Pogu_1069; pyruvate dehydrogenase E2 component (dihydrolipoyllysine-residue acetyltransferase): Pogu_1068. Alternatively: 2 Reduced ferredoxin + Acetyl-CoA + CO2 + 2 H+ <=> 2 Oxidized ferredoxin + Pyruvate + CoA (R01196, EC 1.2.7.1, 1.2.7.11). Catalysed by pyruvate ferredoxin oxidoreductase alpha subunit: Pogu_0428, Pogu_2285; pyruvate ferredoxin oxidoreductase beta subunit: Pogu_0429, Pogu_2284; pyruvate ferredoxin oxidoreductase delta subunit: Pogu_0427, Pogu_2286; pyruvate ferredoxin oxidoreductase gamma subunit: Pogu_0426, Pogu_2287; 2-oxoglutarate/2-oxoacid ferredoxin oxidoreductase subunit alpha: Pogu_0972, Pogu_2345; 2-oxoglutarate/2-oxoacid ferredoxin oxidoreductase subunit beta: Pogu_0973, Pogu_2346.
Step 4: Enzyme N6-(dihydrolipoyl)lysine <=> Enzyme N6-(lipoyl)lysine. Enzyme N6-(dihydrolipoyl)lysine + NAD+ <=> Enzyme N6-(lipoyl)lysine + NADH + H+ (R07618, EC 1.8.1.4). Catalysed by dihydrolipoyl dehydrogenase: Pogu_1069.

Glycolysis (Embden-Meyerhof pathway), glucose => pyruvate (module M00001, partly present):
Step 1: alpha-D-Glucose => alpha-D-Glucose 6-phosphate. ATP + alpha-D-Glucose <=> ADP + alpha-D-Glucose 6-phosphate (R01786, EC 2.7.1.2). Catalysed by glucokinase: Pogu_0258.
Step 2: alpha-D-Glucose 6-phosphate <=> D-Fructose 6-phosphate (R13199, EC 5.3.1.9). Catalysed by glucose/mannose-6-phosphate isomerase: Pogu_2757.
Step 3: D-Fructose 6-phosphate => D-Fructose 1,6-bisphosphate. Reaction R00756 or R05805. No gene is listed for this step.
Step 4: D-Fructose 1,6-bisphosphate <=> Glycerone phosphate + D-Glyceraldehyde 3-phosphate (R01068, EC 4.1.2.13). Catalysed by fructose 1,6-bisphosphate aldolase/phosphatase: Pogu_2343.
Step 5: Glycerone phosphate <=> D-Glyceraldehyde 3-phosphate. Reaction R01015 (Pogu_1730), as in step 1 of module M00002.
Step 6: D-Glyceraldehyde 3-phosphate <=> 3-Phospho-D-glyceroyl phosphate. Reaction R01061 (Pogu_1600), as in step 2 of module M00002. Alternatively: Reaction R01063 (Pogu_1600), as in step 2 of module M00002.
Step 7: 3-Phospho-D-glyceroyl phosphate <=> 3-Phospho-D-glycerate. Reaction R01512 (Pogu_1599), as in step 3 of module M00002.
- Alternative to steps 6-7: D-Glyceraldehyde 3-phosphate => 3-Phospho-D-glycerate. Reaction R07159 (Pogu_2290), as in the alternative to steps 2-3 of module M00002.
Step 8: 3-Phospho-D-glycerate <=> 2-Phospho-D-glycerate. Reaction R01518 (Pogu_0674), as in step 4 of module M00002.
Step 9: 2-Phospho-D-glycerate <=> Phosphoenolpyruvate. Reaction R00658 (Pogu_2434), as in step 5 of module M00002.
Step 10: Phosphoenolpyruvate => Pyruvate. Reaction R00200 (Pogu_2427), as in step 6 of module M00002.

Further reactions:
- D-Fructose 1,6-bisphosphate => D-Fructose 6-phosphate. D-Fructose 1,6-bisphosphate + H2O <=> D-Fructose 6-phosphate + Orthophosphate (R00762, EC 3.1.3.11). Catalysed by fructose 1,6-bisphosphate aldolase/phosphatase: Pogu_2343.
- beta-D-Glucose => beta-D-Glucose 6-phosphate. ATP + beta-D-Glucose <=> ADP + beta-D-Glucose 6-phosphate (R01600, EC 2.7.1.2). Catalysed by glucokinase: Pogu_0258.
- alpha-D-Glucose 6-phosphate <=> beta-D-Glucose 6-phosphate (R02739, EC 5.3.1.9). Catalysed by glucose/mannose-6-phosphate isomerase: Pogu_2757.
- alpha-D-Glucose 6-phosphate <=> beta-D-Fructose 6-phosphate (R02740, EC 5.3.1.9). Catalysed by glucose/mannose-6-phosphate isomerase: Pogu_2757.
- D-Glyceraldehyde 3-phosphate => 3-Phospho-D-glycerate. D-Glyceraldehyde 3-phosphate + NADP+ + H2O <=> 3-Phospho-D-glycerate + NADPH + H+ (R01058, EC 1.2.1.90). Catalysed by glyceraldehyde-3-phosphate dehydrogenase [NAD(P)+]: Pogu_1837.
- D-Glyceraldehyde 3-phosphate => 3-Phospho-D-glycerate. D-Glyceraldehyde 3-phosphate + NAD+ + H2O <=> 3-Phospho-D-glycerate + NADH + H+ (R10860, EC 1.2.1.90). Catalysed by glyceraldehyde-3-phosphate dehydrogenase [NAD(P)+]: Pogu_1837.
- Pyruvate <=> Phosphoenolpyruvate. ATP + Pyruvate + H2O <=> AMP + Phosphoenolpyruvate + Orthophosphate (R00199, EC 2.7.9.2). Catalysed by pyruvate, water dikinase: Pogu_0746, Pogu_1793, Pogu_1794.
- Pyruvate <=> Phosphoenolpyruvate. ATP + Pyruvate + Orthophosphate <=> AMP + Phosphoenolpyruvate + Diphosphate (R00206, EC 2.7.9.1). Catalysed by pyruvate, orthophosphate dikinase: Pogu_1307.
- Acetyl-CoA => Acetate. ATP + Acetate + CoA <=> ADP + Acetyl-CoA + Orthophosphate (R00229, EC 6.2.1.13). Catalysed by acetate---CoA ligase (ADP-forming) subunit alpha: Pogu_0326; acetate---CoA ligase (ADP-forming) subunit beta: Pogu_0325.
- Acetate => Acetyl-CoA. ATP + Acetate + CoA <=> AMP + Diphosphate + Acetyl-CoA (R00235, EC 6.2.1.1). Catalysed by acetyl-CoA synthetase: Pogu_0907, Pogu_1406, Pogu_1993.
- Acetaldehyde <=> Acetate. Acetaldehyde + NAD+ + H2O <=> Acetate + NADH + H+ (R00710, EC 1.2.1.3). Catalysed by aldehyde dehydrogenase (NAD+): Pogu_1992.
- Ethanol <=> Acetaldehyde. Ethanol + NAD+ <=> Acetaldehyde + NADH + H+ (R00754, EC 1.1.1.1). Catalysed by alcohol dehydrogenase, propanol-preferring: Pogu_2006, Pogu_2670.

Compounds on the reference map, across all species:
Pyruvate; Acetyl-CoA; D-Glucose; Acetate; Oxaloacetate; Thiamin diphosphate; Phosphoenolpyruvate; Acetaldehyde; D-Fructose 6-phosphate; D-Glucose 1-phosphate; Glycerone phosphate; D-Glyceraldehyde 3-phosphate; (S)-Lactate; 3-Phospho-D-glycerate; beta-D-Glucose; 3-Phospho-D-glyceroyl phosphate; alpha-D-Glucose; D-Fructose 1,6-bisphosphate; Ethanol; 2-Phospho-D-glycerate; alpha-D-Glucose 6-phosphate; 2,3-Bisphospho-D-glycerate; beta-D-Glucose 6-phosphate; Salicin; 2-(alpha-Hydroxyethyl)thiamine diphosphate; Arbutin; Arbutin 6-phosphate; Salicin 6-phosphate; Enzyme N6-(lipoyl)lysine; Enzyme N6-(dihydrolipoyl)lysine; [Dihydrolipoyllysine-residue acetyltransferase] S-acetyldihydrolipoyllysine

Modules complete in this genome:
- Glycolysis, core module involving three-carbon compounds (M00002)
- Pyruvate oxidation, pyruvate => acetyl-CoA (M00307)

Related pathways:
- Citrate cycle (TCA cycle); Pentose phosphate pathway; Starch and sucrose metabolism; Pyruvate metabolism; Propanoate metabolism; Carbon fixation by Calvin cycle
